phenylethyl acetate biosynthesis

Organism: Dioscorea rotundata
Source: DrotundataCyc enzyme list, placed on PMN pathways by enzyme name (computationally predicted pathway/genome database)

Identifier: PWY-7075
Pathway class: Aromatic Compound Biosynthesis; Aroma Compound Biosynthesis; Metabolite Interconversion
Linked pathways: 2-phenylethanol -> phenylethanol biosynthesis
Expected taxonomic range: Spermatophyta
Expected taxonomic range: Spermatophyta
References: PMID 15326281, 15862098, 12692346, 16525891, 13058402, 16845703

Summary (from the reference record of this pathway):
Phenylethyl acetate has been found in a number of plants and belongs to the major group of volatile esters which define scent in flowering plants. The many volatiles that determine the composition of scent in plants are biosynthesized by a relatively small number of enzymes [PMID 15326281] which belong to basically three gene families: O-methyltransferases, acyltransferases and terpene synthases [PMID 15862098]. Acetyltransferases generally express activities towards a broader substrate spectrum; the ones which specifically acetylate 2-phenylethanol have been identified in the genus Rosa [PMID 12692346], Petunia [PMID 16525891] and Cucumis. However, to determine their role with certainty in vivo is difficult and often remains to be elucidated. It has been proposed that the specificity of acetyltransferases may be dependent on the availability of substrates and that the preferred substrates ascertained in vitro may not be consistent with the in vivo 'natural' substrate of the acetyltransferase [PMID 16525891]. The corresponding esterases which would convert phenylethyl acetate back to 2-phenylethanol still remain to be determined. However, enzymes expressing activities towards similar compounds like 1-phenylethyl acetate or phenyl acetate [PMID 13058402] in plants and microorganisms [PMID 16845703] have already been reported.

Steps:
1. 2-phenylethanol + acetyl-CoA => phenylethyl acetate + coenzyme A (EC 2.3.1.224; RXN-13542)
   enzyme: phenylethanol acetyltransferase, encoded by DRNTG_31725

Genes (1): DRNTG_31725
